A KEGG organism pathway
Organism: Desulforamulus ferrireducens (Prokaryotes > Bacteria > Clostridia > Desulforamulus)
Derived from the reference map by orthology, which does not show that the pathway is active here.

[Genes]
  B0537_01315: transcription-repair coupling factor [K03723; EC 5.6.2.4]
  B0537_15230: excinuclease ABC subunit A [K03701]
  B0537_15240: excinuclease ABC subunit B [K03702]
  B0537_15195: excinuclease ABC subunit C [K03703]
  B0537_12185: DNA helicase PcrA [K03657; EC 5.6.2.4]
  B0537_07495: DNA polymerase I [K02335; EC 2.7.7.7]
  B0537_12175: DNA ligase (NAD(+)) LigA [K01972; EC 6.5.1.2]

Name of this pathway: Nucleotide excision repair - Desulforamulus ferrireducens
KEGG pathway dfg03420
Class: Genetic Information Processing > Replication and repair
